DNA replication in Cohnella lupini

Class: Genetic information processing. Proteins placed by automatic annotation (unreviewed entries).

Member: ribonucleoside-diphosphate reductase (EC 1.17.4.1). Genes: DFP95_10314 (A0A3D9IPX0), DFP95_10315 (A0A3D9IRQ4)
  a 2'-deoxyribonucleoside 5'-diphosphate + [thioredoxin]-disulfide + H2O = a ribonucleoside 5'-diphosphate + [thioredoxin]-dithiol [RHEA:23252]
